Pathway: Pyrimidine metabolism - Kitasatospora dryopteridis KL5
KEGG pathway kdr00240
Organism: Kitasatospora dryopteridis KL5 (Prokaryotes > Bacteria > Actinomycetota > Kitasatosporales)
Genes are placed on KEGG's reference pathway by orthology. The organism may not use every step.
Only part of this genome's gene assignments is listed here.
Class: Metabolism > Nucleotide metabolism

## Reactions
Orotate + 5-Phospho-alpha-D-ribose 1-diphosphate <=> Orotidine 5'-phosphate. Orotidine 5'-phosphate + Diphosphate <=> Orotate + 5-Phospho-alpha-D-ribose 1-diphosphate (R01870, EC 2.4.2.10). Catalysed by orotate phosphoribosyltransferase: pyrE (ACQ614_18130).
